MapMan bin: Redox homeostasis
Species: Aegilops tauschii
Database: MapMan bin assignment (PLAZA 5.0)
Identifier: 10
Child terms with annotated genes: Redox homeostasis > controlled reactive oxygen generation (15); Redox homeostasis > enzymatic reactive oxygen scavenging (15); Redox homeostasis > glutathione-based redox regulation (96); Redox homeostasis > thiol-based redox regulation (32); Redox homeostasis > ascorbate-based redox regulation (53); Redox homeostasis > tocopherol biosynthesis (11)

Redox homeostasis > controlled reactive oxygen generation (15):
- AET5Gv20268700
- AET3Gv20795300
- AET5Gv20520600
- AET1Gv20684200
- AET1Gv20683500
- AET1Gv20490500
- AET1Gv20681600
- AET3Gv20669100
- AET3Gv20415100
- AET4Gv20828800
- AET4Gv20774000
- AET5Gv20695000
- AET1Gv20693500
- AET6Gv20441800
- AET1Gv20830200

Redox homeostasis > enzymatic reactive oxygen scavenging (15):
- AET6Gv20641100
- AET2Gv20888100
- AET7Gv21322900
- AET4Gv20391400
- AET2Gv20910300
- AET7Gv20732300
- AET7Gv20106100
- AET4Gv20605800
- AET7Gv20380700
- AET7Gv20243100
- AET6Gv20106200
- AET2Gv21252500
- AET2Gv21178700
- AET4Gv20771200
- AET2Gv20245100

Redox homeostasis > glutathione-based redox regulation (96):
- AET6Gv20357200
- AET5Gv20704900
- AET4Gv20778900
- AET4Gv20515800
- AET3Gv21181800
- AET7Gv20074300
- AET7Gv21063800
- AET7Gv21153800
- AET1Gv20036000
- AET5Gv20290500
- AET2Gv21264200
- AET4Gv20779100
- AET1Gv20484600
- AET1Gv20183200
- AET3Gv20288900
- AET1Gv20484400
- AET3Gv21123900
- AET3Gv20972000
- AET1Gv20039100
- AET1Gv20625600
- AET7Gv20074400
- AET5Gv20153800
- AET3Gv21132900
- AET1Gv20484700
- AET5Gv20073200
- AET3Gv21123800
- AET5Gv20583100
- AET3Gv20052300
- AET7Gv20135700
- AET2Gv20692700
- AET2Gv20894800
- AET3Gv20840400
- AET3Gv21019200
- AET1Gv20522000
- AET3Gv21003000
- AET3Gv21003100
- AET4Gv20779000
- AET5Gv20613200
- AET5Gv20989300
- AET3Gv21113700
- AET7Gv20074600
- AET5Gv20477000
- AET5Gv21244700
- AET4Gv20715900
- AET2Gv20073200
- AET6Gv20764300
- AET7Gv20333600
- AET6Gv20170100
- AET3Gv20972200
- AET1Gv20231600
- AET1Gv20484800
- AET3Gv21132800
- AET5Gv20072200
- AET1Gv20485200
- AET1Gv20197500
- AET1Gv20037800
- AET3Gv20632800
- AET7Gv20866400
- AET4Gv20569200
- AET3Gv20972600
- AET2Gv20718000
- AET3Gv20707300
- AET5Gv20256100
- AET2Gv21106600
- AET2Gv21091300
- AET3Gv21121100
- AET5Gv20038900
- AET5Gv20876000
- AET1Gv20484500
- AET7Gv21172300
- AET5Gv20079800
- AET1Gv20484000
- AET3Gv20052100
- AET7Gv20487800
- AET3Gv20283400
- AET6Gv20363100
- AET3Gv21121000
- AET1Gv20484300
- AET7Gv21111000
- AET7Gv20119700
- AET6Gv20029000
- AET5Gv20940600
- AET7Gv20108400
- AET3Gv21122600
- AET1Gv20485300
- AET3Gv21003600
- AET1Gv20484200
- AET4Gv20515700
- AET4Gv20779200
- AET3Gv20972100
- AET5Gv20989400
- AET3Gv21111400
- AET3Gv21124500
- AET2Gv21264300
- AET4Gv20516000
- AET5Gv20373100

Redox homeostasis > thiol-based redox regulation (32):
- AET1Gv20280000
- AET1Gv20308600
- AET1Gv20546300
- AET1Gv20614400
- AET1Gv20787800
- AET2Gv20202600
- AET2Gv20263400
- AET2Gv20307400
- AET2Gv20673900
- AET2Gv20767600
- AET2Gv20836400
- AET2Gv21031200
- AET2Gv21058400
- AET3Gv20415600
- AET3Gv20648100
- AET3Gv20744000
- AET3Gv20933100
- AET4Gv20154400
- AET4Gv20459700
- AET4Gv20879200
- AET5Gv21035800
- AET6Gv20427600
- AET6Gv20701800
- AET6Gv20795000
- AET6Gv20916500
- AET6Gv20960500
- AET7Gv20212200
- AET7Gv20417700
- AET7Gv20566900
- AET7Gv20855100
- AET7Gv20963000
- AET7Gv21174200

Redox homeostasis > ascorbate-based redox regulation (53):
AET1Gv20015700 AET7Gv20817600 AET7Gv20486500 AET6Gv20939300 AET3Gv20816800 AET2Gv20060000 AET6Gv20903800 AET5Gv20356000 AET6Gv20692700 AET7Gv20238700 AET7Gv20574700 AET1Gv20615000 AET1Gv20431100 AET4Gv20512200 AET4Gv20005100 AET2Gv20963500 AET7Gv20790100 AET7Gv20713500 AET5Gv20702800 AET1Gv20613800 AET4Gv20829900 AET4Gv20871000 AET3Gv20069000 AET7Gv20665600 AET4Gv20103300
AET7Gv20789600 AET7Gv20758300 AET5Gv20285200 AET2Gv20828800 AET6Gv20206900 AET6Gv20379400 AET4Gv20875800 AET4Gv20598400 AET5Gv20756200 AET4Gv20830500 AET4Gv20348200 AET4Gv20015600 AET4Gv20220400 AET4Gv20882900 AET7Gv21019500 AET3Gv20878400 AET3Gv20431200 AET2Gv20135900 AET6Gv20620400 AET1Gv20961200 AET1Gv20108200 AET2Gv21243200 AET5Gv20260400 AET7Gv20337600 AET3Gv21188000
AET4Gv20403800 AET2Gv20691000 AET5Gv20325200

Redox homeostasis > tocopherol biosynthesis (11):
AET2Gv21196400, AET7Gv21206900, AET7Gv21023100, AET5Gv20391700, AET1Gv20555800, AET6Gv20364300, AET7Gv21252600, AET6Gv20686300, AET4Gv20018500, AET3Gv20789500, AET6Gv20619900
